Reactions with no subsystem in Saccharomyces cerevisiae S288C (part 21 of 21)
Subsystem of ecYeastGEM_batch (ecModels, model), a genome-scale metabolic model of Saccharomyces cerevisiae S288C. It holds 4361 reactions and 1138 genes.

4210. Tripolyphosphate transport in via proton symport
   H+ [extracellular] + triphosphate [extracellular] -> H+ [cytoplasm] + triphosphate [cytoplasm]
   Note: NOTES: added after the Biolog update (PR #149); seed:rxn05717;triphosphate_P Source

4211. Tripolyphosphate transport in via proton symport (reversible)
   H+ [cytoplasm] + triphosphate [cytoplasm] -> H+ [extracellular] + triphosphate [extracellular]
   Note: NOTES: added after the Biolog update (PR #149); seed:rxn05717;triphosphate_P Source

4212. Triphosphate phosphohydrolase (arm)
   H2O + triphosphate -> pmet_r_4403  (cytoplasm)
   Genes: PPX1 or PPN1

4213. alkaline phosphatase, EC 3.1.3.-
   H2O + cytidine 2'-phosphate -> cytidine + phosphate  (cytoplasm)
   Note: NOTES: added after the Biolog update (PR #149); rhea:37351;cytidine 2'-phosphate_P Source

4214. Cytidine- 2'- Monophosphate transport in via proton symport
   H+ [extracellular] + cytidine 2'-phosphate [extracellular] -> H+ [cytoplasm] + cytidine 2'-phosphate [cytoplasm]
   Note: NOTES: added after the Biolog update (PR #149); seed:rxn05724;cytidine 2'-phosphate_P Source

4215. Cytidine- 2'- Monophosphate transport in via proton symport (reversible)
   H+ [cytoplasm] + cytidine 2'-phosphate [cytoplasm] -> H+ [extracellular] + cytidine 2'-phosphate [extracellular]
   Note: NOTES: added after the Biolog update (PR #149); seed:rxn05724;cytidine 2'-phosphate_P Source

4216. cyclic phosphodiesterase, EC 3.1.4.37
   H2O + 2',3'-cyclic UMP -> H+ + uridine 2'-phosphate  (cytoplasm)
   Note: NOTES: added after the Biolog update (PR #149); rhea:37239;2',3'-cyclic UMP_P Source

4217. 2',3'-Cyclic UMP transport in via proton symport
   H+ [extracellular] + 2',3'-cyclic UMP [extracellular] -> H+ [cytoplasm] + 2',3'-cyclic UMP [cytoplasm]
   Note: NOTES: added after the Biolog update (PR #149); seed:rxn11402;2',3'-cyclic UMP_P Source

4218. 2',3'-Cyclic UMP transport in via proton symport (reversible)
   H+ [cytoplasm] + 2',3'-cyclic UMP [cytoplasm] -> H+ [extracellular] + 2',3'-cyclic UMP [extracellular]
   Note: NOTES: added after the Biolog update (PR #149); seed:rxn11402;2',3'-cyclic UMP_P Source

4219. 3-Sulfino-L-alanine 4-carboxy-lyase, EC 3.13.1.-
   H2O + 3-sulfino-L-alanine -> H+ + L-alanine + sulphite  (cytoplasm)
   Note: NOTES: added after the Biolog update (PR #149); rhea:28278;3-sulfino-L-alanine_S Source | model.S(601,3735) curated (PR #222)

4220. 3-Sulfino-L-alanine transport via proton antiport
   H+ [extracellular] + 3-sulfino-L-alanine [extracellular] -> H+ [cytoplasm] + 3-sulfino-L-alanine [cytoplasm]
   Note: NOTES: added after the Biolog update (PR #149); seed:rxn12567;3-sulfino-L-alanine_S Source

4221. 3-Sulfino-L-alanine transport via proton antiport (reversible)
   H+ [cytoplasm] + 3-sulfino-L-alanine [cytoplasm] -> H+ [extracellular] + 3-sulfino-L-alanine [extracellular]
   Note: NOTES: added after the Biolog update (PR #149); seed:rxn12567;3-sulfino-L-alanine_S Source

4222. adenosine 3'-phosphate phosphohydrolase, EC 3.1.3.6
   H2O + 3'-AMP -> adenosine + phosphate  (cytoplasm)
   Note: NOTES: added after the Biolog update (PR #149); rhea:27898;3'-AMP_P Source

4223. 3AMP transport via diffusion (extracellular to periplasm)
   3'-AMP [extracellular] -> 3'-AMP [cytoplasm]
   Note: NOTES: added after the Biolog update (PR #149); seed:rxn07973;3'-AMP_P Source

4224. 3AMP transport via diffusion (extracellular to periplasm) (reversible)
   3'-AMP [cytoplasm] -> 3'-AMP [extracellular]
   Note: NOTES: added after the Biolog update (PR #149); seed:rxn07973;3'-AMP_P Source

4225. alpha-glucosidase, EC 3.2.1.20
   H2O + 6-O-alpha-D-glucopyranosyl-D-fructofuranose -> D-fructose + D-glucose  (cytoplasm)
   Note: NOTES: added after the Biolog update (PR #149); sabiork:11700;6-O-alpha-D-glucopyranosyl-D-fructofuranose_C Source

4226. Palatinose transport in via proton symport
   H+ [extracellular] + 6-O-alpha-D-glucopyranosyl-D-fructofuranose [extracellular] -> H+ [cytoplasm] + 6-O-alpha-D-glucopyranosyl-D-fructofuranose [cytoplasm]
   Note: NOTES: added after the Biolog update (PR #149); seed:rxn05629;6-O-alpha-D-glucopyranosyl-D-fructofuranose_C Source

4227. Palatinose transport in via proton symport (reversible)
   H+ [cytoplasm] + 6-O-alpha-D-glucopyranosyl-D-fructofuranose [cytoplasm] -> H+ [extracellular] + 6-O-alpha-D-glucopyranosyl-D-fructofuranose [extracellular]
   Note: NOTES: added after the Biolog update (PR #149); seed:rxn05629;6-O-alpha-D-glucopyranosyl-D-fructofuranose_C Source

4228. D-Gluconate:NADP+ 5-oxidoreductase, EC 1.1.1.-, 1.1.1.69
   H+ + NADPH + 5-dehydro-D-gluconate -> NADP(+) + D-gluconate  (cytoplasm)
   Note: NOTES: added after the Biolog update (PR #149); rhea:23936;5-dehydro-D-gluconate_C Source

4229. 5-Dehydro-D-gluconate transport via proton symport
   H+ [extracellular] + 5-dehydro-D-gluconate [extracellular] -> H+ [cytoplasm] + 5-dehydro-D-gluconate [cytoplasm]
   Note: NOTES: added after the Biolog update (PR #149); rhea:28819;5-dehydro-D-gluconate_C Source

4230. 5-Dehydro-D-gluconate transport via proton symport (reversible)
   H+ [cytoplasm] + 5-dehydro-D-gluconate [cytoplasm] -> H+ [extracellular] + 5-dehydro-D-gluconate [extracellular]
   Note: NOTES: added after the Biolog update (PR #149); rhea:28819;5-dehydro-D-gluconate_C Source

4231. dipeptidase, EC 3.4.13.18
   H2O + Ala-Asp -> L-aspartate + L-alanine  (vacuole)
   Note: NOTES: added after the Biolog update (PR #149); rhea:37267;Ala-Asp_N Source

4232. ala-L-asp-L transport via proton symport
   H+ [extracellular] + Ala-Asp [extracellular] -> H+ [cytoplasm] + Ala-Asp [cytoplasm]
   Genes: DAL5 or PTR2
   Note: NOTES: added after the Biolog update (PR #149); seed:rxn12628;Ala-Asp_N Source

4233. ala-L-asp-L transport via proton symport
   H+ [cytoplasm] + Ala-Asp [cytoplasm] -> H+ [vacuole] + Ala-Asp [vacuole]
   Note: NOTES: added after the Biolog update (PR #149); seed:rxn12628;Ala-Asp_N Source

4234. ala-L-asp-L transport via proton symport (reversible)
   H+ [vacuole] + Ala-Asp [vacuole] -> H+ [cytoplasm] + Ala-Asp [cytoplasm]
   Note: NOTES: added after the Biolog update (PR #149); seed:rxn12628;Ala-Asp_N Source

4235. ala-L-asp-L transport via proton symport (reversible)
   H+ [cytoplasm] + Ala-Asp [cytoplasm] -> H+ [extracellular] + Ala-Asp [extracellular]
   Genes: DAL5 or PTR2
   Note: NOTES: added after the Biolog update (PR #149); seed:rxn12628;Ala-Asp_N Source

4236. cyclic phosphodiesterase, EC 3.1.4.37
   H2O + 2',3'-cyclic CMP -> H+ + cytidine 2'-phosphate  (cytoplasm)
   Note: NOTES: added after the Biolog update (PR #149); rhea:41956;cytidine 2'-phosphate_P Source

4237. 2',3'-Cyclic CMP transport in via proton symport
   H+ [extracellular] + 2',3'-cyclic CMP [extracellular] -> H+ [cytoplasm] + 2',3'-cyclic CMP [cytoplasm]
   Note: NOTES: added after the Biolog update (PR #149); seed:rxn11401;2',3'-cyclic CMP_P Source

4238. 2',3'-Cyclic CMP transport in via proton symport (reversible)
   H+ [cytoplasm] + 2',3'-cyclic CMP [cytoplasm] -> H+ [extracellular] + 2',3'-cyclic CMP [extracellular]
   Note: NOTES: added after the Biolog update (PR #149); seed:rxn11401;2',3'-cyclic CMP_P Source

4239. ATP:D-tagatose 6-phosphotransferase, EC 2.7.1.101
   ATP + D-tagatose -> ADP + H+ + D-tagatofuranose 6-phosphate  (cytoplasm)
   Note: NOTES: added after the Biolog update (PR #149); seed:rxn02094;D-tagatose_C Source

4240. D-tagatose uptake via diffusion
   D-tagatose [extracellular] -> D-tagatose [cytoplasm]
   Genes: HXT15 or HXT7 or HXT6 or HXT3 or HXT13 or HXT10 or HXT4 or HXT1 or HXT5 or HXT8 or HXT9 or HXT16 or HXT2 or HXT17 or HXT11
   Note: NOTES: added after the Biolog update (PR #149); D-tagatose_C Source

4241. D-tagatose uptake via diffusion (reversible)
   D-tagatose [cytoplasm] -> D-tagatose [extracellular]
   Genes: HXT15 or HXT7 or HXT6 or HXT3 or HXT13 or HXT10 or HXT4 or HXT1 or HXT5 or HXT8 or HXT9 or HXT16 or HXT2 or HXT17 or HXT11
   Note: NOTES: added after the Biolog update (PR #149); D-tagatose_C Source

4242. Acetoacetate:CoA ligase (AMP-forming), EC 6.2.1.16
   ATP + CoA + acetoacetate -> acetoacetyl-CoA + AMP + diphosphate  (cytoplasm)
   Note: NOTES: added after the Biolog update (PR #149); rhea:16117;acetoacetate_C Source

4243. Ala-Gln transport via proton symport
   H+ [extracellular] + Ala-Gln [extracellular] -> H+ [cytoplasm] + Ala-Gln [cytoplasm]
   Genes: DAL5 or PTR2
   Note: NOTES: added after the Biolog update (PR #149); seed:rxn12568;Ala-Gln_N Source

4244. Ala-Gln transport via proton symport
   H+ [cytoplasm] + Ala-Gln [cytoplasm] -> H+ [vacuole] + Ala-Gln [vacuole]
   Note: NOTES: added after the Biolog update (PR #149); seed:rxn12568;Ala-Gln_N Source

4245. cytosol nonspecific dipeptidase, EC 3.4.13.18
   H2O + Ala-Gln -> L-glutamine + L-alanine  (vacuole)
   Note: NOTES: added after the Biolog update (PR #149); rhea:37275;Ala-Gln_N Source

4246. Ala-Gln transport via proton symport (reversible)
   H+ [vacuole] + Ala-Gln [vacuole] -> H+ [cytoplasm] + Ala-Gln [cytoplasm]
   Note: NOTES: added after the Biolog update (PR #149); seed:rxn12568;Ala-Gln_N Source

4247. Ala-Gln transport via proton symport (reversible)
   H+ [cytoplasm] + Ala-Gln [cytoplasm] -> H+ [extracellular] + Ala-Gln [extracellular]
   Genes: DAL5 or PTR2
   Note: NOTES: added after the Biolog update (PR #149); seed:rxn12568;Ala-Gln_N Source

4248. L-alanyl-L-glutamate transport in via proton symport
   H+ [cytoplasm] + Ala-Glu [cytoplasm] -> H+ [vacuole] + Ala-Glu [vacuole]
   Note: NOTES: added after the Biolog update (PR #149); rhea:35131;Ala-Glu_N Source

4249. L-alanyl-gamma-L-glutamate peptidase, EC 3.4.13.18
   H2O + Ala-Glu -> L-glutamate + L-alanine  (vacuole)
   Note: NOTES: added after the Biolog update (PR #149); rhea:29335;Ala-Glu_N Source

4250. L-alanyl-L-glutamate transport in via proton symport (reversible)
   H+ [vacuole] + Ala-Glu [vacuole] -> H+ [cytoplasm] + Ala-Glu [cytoplasm]
   Note: NOTES: added after the Biolog update (PR #149); rhea:35131;Ala-Glu_N Source

4251. L-alanyl-L-glutamate transport in via proton symport (reversible)
   H+ [cytoplasm] + Ala-Glu [cytoplasm] -> H+ [extracellular] + Ala-Glu [extracellular]
   Genes: DAL5 or PTR2
   Note: NOTES: added after the Biolog update (PR #149); rhea:35131;Ala-Glu_N Source

4252. L-alanyl-L-glutamate transport in via proton symport
   H+ [extracellular] + Ala-Glu [extracellular] -> H+ [cytoplasm] + Ala-Glu [cytoplasm]
   Genes: DAL5 or PTR2
   Note: NOTES: added after the Biolog update (PR #149); rhea:35131;Ala-Glu_N Source

4253. Ala-Thr transport via proton symport
   H+ [cytoplasm] + Ala-Thr [cytoplasm] -> H+ [vacuole] + Ala-Thr [vacuole]
   Note: NOTES: added after the Biolog update (PR #149); Ala-Thr_N Source

4254. Cytosol non-specific dipeptidase, EC 3.4.13.18
   H2O + Ala-Thr -> L-alanine + L-threonine  (vacuole)
   Note: NOTES: added after the Biolog update (PR #149); rhea:37299;Ala-Thr_N Source

4255. Ala-Thr transport via proton symport (reversible)
   H+ [vacuole] + Ala-Thr [vacuole] -> H+ [cytoplasm] + Ala-Thr [cytoplasm]
   Note: NOTES: added after the Biolog update (PR #149); Ala-Thr_N Source

4256. Ala-Thr transport via proton symport (extracellular to cytosol) (reversible)
   H+ [cytoplasm] + Ala-Thr [cytoplasm] -> H+ [extracellular] + Ala-Thr [extracellular]
   Genes: DAL5 or PTR2
   Note: NOTES: added after the Biolog update (PR #149); Ala-Thr_N Source

4257. Ala-Thr transport via proton symport (extracellular to cytosol)
   H+ [extracellular] + Ala-Thr [extracellular] -> H+ [cytoplasm] + Ala-Thr [cytoplasm]
   Genes: DAL5 or PTR2
   Note: NOTES: added after the Biolog update (PR #149); Ala-Thr_N Source

4258. Gly-Asn transport via proton symport (extracellular to cytosol)
   H+ [extracellular] + Gly-Asn [extracellular] -> H+ [cytoplasm] + Gly-Asn [cytoplasm]
   Genes: DAL5 or PTR2
   Note: NOTES: added after the Biolog update (PR #149); Gly-Asn_N Source

4259. Gly-Asn transport via proton symport
   H+ [cytoplasm] + Gly-Asn [cytoplasm] -> H+ [vacuole] + Gly-Asn [vacuole]
   Note: NOTES: added after the Biolog update (PR #149); Gly-Asn_N Source

4260. Cytosol non-specific dipeptidase, EC 3.4.13.18
   H2O + Gly-Asn -> L-asparagine + L-glycine  (vacuole)
   Note: NOTES: added after the Biolog update (PR #149); rhea:37307;Gly-Asn_N Source

4261. Gly-Asn transport via proton symport (reversible)
   H+ [vacuole] + Gly-Asn [vacuole] -> H+ [cytoplasm] + Gly-Asn [cytoplasm]
   Note: NOTES: added after the Biolog update (PR #149); Gly-Asn_N Source

4262. Gly-Asn transport via proton symport (extracellular to cytosol) (reversible)
   H+ [cytoplasm] + Gly-Asn [cytoplasm] -> H+ [extracellular] + Gly-Asn [extracellular]
   Genes: DAL5 or PTR2
   Note: NOTES: added after the Biolog update (PR #149); Gly-Asn_N Source

4263. glycerol 1-phosphate transport
   glycerol 1-phosphate [extracellular] -> glycerol 1-phosphate [cytoplasm]
   Note: NOTES: added after the Biolog update (PR #149); glycerol 1-phosphate_P Source

4264. glycerol 1-phosphate transport (reversible)
   glycerol 1-phosphate [cytoplasm] -> glycerol 1-phosphate [extracellular]
   Note: NOTES: added after the Biolog update (PR #149); glycerol 1-phosphate_P Source

4265. glycerol-1-phosphate phosphohydrolase (arm)
   H2O + glycerol 1-phosphate -> pmet_r_4435  (cytoplasm)
   Genes: GPP1 or GPP2

4266. D-O-Phosphoserine transport in/out via proton symport
   H+ [extracellular] + O-phosphonatooxy-D-serine(2-) [extracellular] -> H+ [cytoplasm] + O-phosphonatooxy-D-serine(2-) [cytoplasm]
   Note: NOTES: added after the Biolog update (PR #149); seed:rxn05639;O-phosphonatooxy-D-serine(2-)_P Source

4267. D-O-Phosphoserine phosphohydrolase, EC 3.1.3.3
   H2O + O-phosphonatooxy-D-serine(2-) -> phosphate + D-Serine  (cytoplasm)
   Note: NOTES: added after the Biolog update (PR #149); rhea:24873;O-phosphonatooxy-D-serine(2-)_P Source

4268. D-O-Phosphoserine phosphohydrolase (reversible), EC 3.1.3.3
   phosphate + D-Serine -> H2O + O-phosphonatooxy-D-serine(2-)  (cytoplasm)
   Note: NOTES: added after the Biolog update (PR #149); rhea:24873;O-phosphonatooxy-D-serine(2-)_P Source

4269. D-O-Phosphoserine transport in/out via proton symport (reversible)
   H+ [cytoplasm] + O-phosphonatooxy-D-serine(2-) [cytoplasm] -> H+ [extracellular] + O-phosphonatooxy-D-serine(2-) [extracellular]
   Note: NOTES: added after the Biolog update (PR #149); seed:rxn05639;O-phosphonatooxy-D-serine(2-)_P Source

4270. L-cysteate bisulfite-lyase (deaminating), EC 4.4.1.25
   H2O + L-cysteate -> ammonium + H+ + pyruvate + sulphite  (cytoplasm)
   Note: NOTES: added after the Biolog update (PR #149); rhea:13441;L-cysteate_S Source | model.S(601,3772) curated (PR #222)

4271. cyclic phosphodiesterase, EC 3.1.4.37
   H2O + 2',3'-cyclic GMP -> H+ + guanosine 2'-monophosphate  (cytoplasm)
   Note: NOTES: added after the Biolog update (PR #149); rhea:37211;guanosine 2'-monophosphate_P Source

4272. deoxynucleotide 3'-phosphatase, EC 3.1.3.34
   H2O + thymidine 3'-monophosphate -> phosphate + thymidine  (cytoplasm)
   Note: NOTES: added after the Biolog update (PR #149); rhea:37247;thymidine 3'-monophosphate_P Source

4273. Cytosol non-specific dipeptidase, EC 3.4.13.18
   H2O + Ala-His -> L-histidine + L-alanine  (vacuole)
   Note: NOTES: added after the Biolog update (PR #149); rhea:37283;Ala-His_N Source

4274. Cytosol non-specific dipeptidase, EC 3.4.13.18
   H2O + Gly-Gln -> L-glutamine + L-glycine  (vacuole)
   Note: NOTES: added after the Biolog update (PR #149); rhea:37315;Gly-Gln_N Source

4275. L-Cysteate transport via proton symport
   H+ [extracellular] + L-cysteate [extracellular] -> H+ [cytoplasm] + L-cysteate [cytoplasm]
   Note: NOTES: added after the Biolog update (PR #149); seed:rxn12602;L-cysteate_S Source

4276. L-Cysteate transport via proton symport (reversible)
   H+ [cytoplasm] + L-cysteate [cytoplasm] -> H+ [extracellular] + L-cysteate [extracellular]
   Note: NOTES: added after the Biolog update (PR #149); seed:rxn12602;L-cysteate_S Source

4277. 2-Hydroxyethanesulfonate transport via proton symport
   H+ [extracellular] + 2-hydroxyethane-1-sulfonate [extracellular] -> H+ [cytoplasm] + 2-hydroxyethane-1-sulfonate [cytoplasm]
   Note: NOTES: added after the Biolog update (PR #149); seed:rxn12535;2-hydroxyethane-1-sulfonate_S Source

4278. 2-Hydroxyethanesulfonate transport via proton symport (reversible)
   H+ [cytoplasm] + 2-hydroxyethane-1-sulfonate [cytoplasm] -> H+ [extracellular] + 2-hydroxyethane-1-sulfonate [extracellular]
   Note: NOTES: added after the Biolog update (PR #149); seed:rxn12535;2-hydroxyethane-1-sulfonate_S Source

4279. Gly-Gln transport via proton symport
   H+ [extracellular] + Gly-Gln [extracellular] -> H+ [cytoplasm] + Gly-Gln [cytoplasm]
   Genes: DAL5 or PTR2
   Note: NOTES: added after the Biolog update (PR #149); seed:rxn12555;Gly-Gln_N Source

4280. Gly-Gln transport via proton symport
   H+ [cytoplasm] + Gly-Gln [cytoplasm] -> H+ [vacuole] + Gly-Gln [vacuole]
   Note: NOTES: added after the Biolog update (PR #149); seed:rxn12555;Gly-Gln_N Source

4281. Gly-Gln transport via proton symport (reversible)
   H+ [vacuole] + Gly-Gln [vacuole] -> H+ [cytoplasm] + Gly-Gln [cytoplasm]
   Note: NOTES: added after the Biolog update (PR #149); seed:rxn12555;Gly-Gln_N Source

4282. Gly-Gln transport via proton symport (reversible)
   H+ [cytoplasm] + Gly-Gln [cytoplasm] -> H+ [extracellular] + Gly-Gln [extracellular]
   Genes: DAL5 or PTR2
   Note: NOTES: added after the Biolog update (PR #149); seed:rxn12555;Gly-Gln_N Source

4283. Phosphotyrosine transport via proton symport
   H+ [extracellular] + O(4)-phospho-L-tyrosine [extracellular] -> H+ [cytoplasm] + O(4)-phospho-L-tyrosine [cytoplasm]
   Note: NOTES: added after the Biolog update (PR #149); seed:rxn12580;O(4)-phospho-L-tyrosine_P Source

4284. Phosphotyrosine transport via proton symport (reversible)
   H+ [cytoplasm] + O(4)-phospho-L-tyrosine [cytoplasm] -> H+ [extracellular] + O(4)-phospho-L-tyrosine [extracellular]
   Note: NOTES: added after the Biolog update (PR #149); seed:rxn12580;O(4)-phospho-L-tyrosine_P Source

4285. Ala-His transport via proton symport
   H+ [extracellular] + Ala-His [extracellular] -> H+ [cytoplasm] + Ala-His [cytoplasm]
   Genes: DAL5 or PTR2
   Note: NOTES: added after the Biolog update (PR #149); seed:rxn12594;Ala-His_N Source

4286. Ala-His transport via proton symport
   H+ [cytoplasm] + Ala-His [cytoplasm] -> H+ [vacuole] + Ala-His [vacuole]
   Note: NOTES: added after the Biolog update (PR #149); seed:rxn12594;Ala-His_N Source

4287. Ala-His transport via proton symport (reversible)
   H+ [vacuole] + Ala-His [vacuole] -> H+ [cytoplasm] + Ala-His [cytoplasm]
   Note: NOTES: added after the Biolog update (PR #149); seed:rxn12594;Ala-His_N Source

4288. Ala-His transport via proton symport (reversible)
   H+ [cytoplasm] + Ala-His [cytoplasm] -> H+ [extracellular] + Ala-His [extracellular]
   Genes: DAL5 or PTR2
   Note: NOTES: added after the Biolog update (PR #149); seed:rxn12594;Ala-His_N Source

4289. thymidine 3-monophosphate transport
   thymidine 3'-monophosphate [extracellular] -> thymidine 3'-monophosphate [cytoplasm]
   Note: NOTES: added after the Biolog update (PR #149); thymidine 3'-monophosphate_P Source

4290. thymidine 3-monophosphate transport (reversible)
   thymidine 3'-monophosphate [cytoplasm] -> thymidine 3'-monophosphate [extracellular]
   Note: NOTES: added after the Biolog update (PR #149); thymidine 3'-monophosphate_P Source

4291. thymidine 5-monophosphate transport
   thymidine 5'-monophosphate [extracellular] -> thymidine 5'-monophosphate [cytoplasm]
   Note: NOTES: added after the Biolog update (PR #149); thymidine 5'-monophosphate_P Source

4292. nucleotide-specific phosphatase (thymidine 5'-monophosphate)
   H2O + thymidine 5'-monophosphate -> phosphate + thymidine  (cytoplasm)
   Note: NOTES: added after the Biolog update (PR #149); thymidine 5'-monophosphate_P Source

4293. thymidine 5-monophosphate transport (reversible)
   thymidine 5'-monophosphate [cytoplasm] -> thymidine 5'-monophosphate [extracellular]
   Note: NOTES: added after the Biolog update (PR #149); thymidine 5'-monophosphate_P Source

4294. Gly-Glu transport via proton symport (extracellular to cytosol)
   H+ [extracellular] + Gly-Glu [extracellular] -> H+ [cytoplasm] + Gly-Glu [cytoplasm]
   Genes: DAL5 or PTR2
   Note: NOTES: added after the Biolog update (PR #149); Gly-Glu_N Source

4295. Gly-Glu transport via proton symport (cytosol to vacuole)
   H+ [cytoplasm] + Gly-Glu [cytoplasm] -> H+ [vacuole] + Gly-Glu [vacuole]
   Note: NOTES: added after the Biolog update (PR #149); Gly-Glu_N Source

4296. cytosol nonspecific dipeptidase, EC 3.4.13.18
   H2O + Gly-Glu -> L-glutamate + L-glycine  (vacuole)
   Note: NOTES: added after the Biolog update (PR #149); rhea:36463;Gly-Glu_N Source

4297. Gly-Glu transport via proton symport (cytosol to vacuole) (reversible)
   H+ [vacuole] + Gly-Glu [vacuole] -> H+ [cytoplasm] + Gly-Glu [cytoplasm]
   Note: NOTES: added after the Biolog update (PR #149); Gly-Glu_N Source

4298. Gly-Glu transport via proton symport (extracellular to cytosol) (reversible)
   H+ [cytoplasm] + Gly-Glu [cytoplasm] -> H+ [extracellular] + Gly-Glu [extracellular]
   Genes: DAL5 or PTR2
   Note: NOTES: added after the Biolog update (PR #149); Gly-Glu_N Source

4299. 23cGMP transport via diffusion (extracellular to periplasm)
   2',3'-cyclic GMP [extracellular] -> 2',3'-cyclic GMP [cytoplasm]
   Note: NOTES: added after the Biolog update (PR #149); seed:rxn07927;2',3'-cyclic GMP_P Source

4300. 23cGMP transport via diffusion (extracellular to periplasm) (reversible)
   2',3'-cyclic GMP [cytoplasm] -> 2',3'-cyclic GMP [extracellular]
   Note: NOTES: added after the Biolog update (PR #149); seed:rxn07927;2',3'-cyclic GMP_P Source

4301. D-Glycerate 2-phosphate transport in/out via proton symport
   H+ [extracellular] + 2-phospho-D-glyceric acid [extracellular] -> 2-phospho-D-glyceric acid [cytoplasm] + H+ [cytoplasm]
   Note: NOTES: added after the Biolog update (PR #149); seed:rxn05474;2-phospho-D-glyceric acid_P Source

4302. D-Glycerate 2-phosphate transport in/out via proton symport (reversible)
   2-phospho-D-glyceric acid [cytoplasm] + H+ [cytoplasm] -> H+ [extracellular] + 2-phospho-D-glyceric acid [extracellular]
   Note: NOTES: added after the Biolog update (PR #149); seed:rxn05474;2-phospho-D-glyceric acid_P Source

4303. 3-Phospho-D-glycerate transport in/out via proton symport
   H+ [extracellular] + 3-phosphonato-D-glycerate(3-) [extracellular] -> 3-phosphonato-D-glycerate(3-) [cytoplasm] + H+ [cytoplasm]
   Note: NOTES: added after the Biolog update (PR #149); seed:rxn05479;3-phosphonato-D-glycerate(3-)_P Source

4304. 3-Phospho-D-glycerate transport in/out via proton symport (reversible)
   3-phosphonato-D-glycerate(3-) [cytoplasm] + H+ [cytoplasm] -> H+ [extracellular] + 3-phosphonato-D-glycerate(3-) [extracellular]
   Note: NOTES: added after the Biolog update (PR #149); seed:rxn05479;3-phosphonato-D-glycerate(3-)_P Source

4305. D-glucose 1-phosphate transport via diffusion
   D-glucose 1-phosphate [extracellular] -> D-glucose 1-phosphate [cytoplasm]
   Note: NOTES: added after the Biolog update (PR #149); seed:rxn08545;D-glucose 1-phosphate_P Source

4306. D-glucose 1-phosphate transport via diffusion (reversible)
   D-glucose 1-phosphate [cytoplasm] -> D-glucose 1-phosphate [extracellular]
   Note: NOTES: added after the Biolog update (PR #149); seed:rxn08545;D-glucose 1-phosphate_P Source

4307. carbamoyl phosphate nuclear transport via diffusion
   carbamoyl phosphate [extracellular] -> carbamoyl phosphate [cytoplasm]
   Note: NOTES: added after the Biolog update (PR #149); seed:rxn09823;carbamoyl phosphate_P Source

4308. carbamoyl phosphate nuclear transport via diffusion (reversible)
   carbamoyl phosphate [cytoplasm] -> carbamoyl phosphate [extracellular]
   Note: NOTES: added after the Biolog update (PR #149); seed:rxn09823;carbamoyl phosphate_P Source

4309. O-Phospho-L-serine transport in via proton symport
   H+ [extracellular] + 3-phospho-serine [extracellular] -> 3-phospho-serine [cytoplasm] + H+ [cytoplasm]
   Note: NOTES: added after the Biolog update (PR #149); seed:rxn05640;3-phospho-serine_P Source

4310. O-Phospho-L-serine transport in via proton symport (reversible)
   3-phospho-serine [cytoplasm] + H+ [cytoplasm] -> H+ [extracellular] + 3-phospho-serine [extracellular]
   Note: NOTES: added after the Biolog update (PR #149); seed:rxn05640;3-phospho-serine_P Source

4311. D-glucose 6-phosphate transport
   D-glucose 6-phosphate [extracellular] -> D-glucose 6-phosphate [cytoplasm]
   Note: NOTES: added after the Biolog update (PR #149); bigg:G6Ptex;D-glucose 6-phosphate_P Source | MetaNetX ID curated (PR #220)

4312. D-glucose 6-phosphate transport (reversible)
   D-glucose 6-phosphate [cytoplasm] -> D-glucose 6-phosphate [extracellular]
   Note: NOTES: added after the Biolog update (PR #149); bigg:G6Ptex;D-glucose 6-phosphate_P Source | MetaNetX ID curated (PR #220)

4313. MAN1P transport in/out via proton symport
   H+ [extracellular] + D-mannose 1-phosphate [extracellular] -> D-mannose 1-phosphate [cytoplasm] + H+ [cytoplasm]
   Note: NOTES: added after the Biolog update (PR #149); seed:rxn05609;D-mannose 1-phosphate_P Source

4314. MAN1P transport in/out via proton symport (reversible)
   D-mannose 1-phosphate [cytoplasm] + H+ [cytoplasm] -> H+ [extracellular] + D-mannose 1-phosphate [extracellular]
   Note: NOTES: added after the Biolog update (PR #149); seed:rxn05609;D-mannose 1-phosphate_P Source

4315. Choline phosphate intracellular transport
   choline phosphate [extracellular] -> choline phosphate [cytoplasm]
   Note: NOTES: added after the Biolog update (PR #149); choline phosphate_P Source

4316. Choline phosphate intracellular transport (reversible)
   choline phosphate [cytoplasm] -> choline phosphate [extracellular]
   Note: NOTES: added after the Biolog update (PR #149); choline phosphate_P Source

4317. 23cAMP transport via diffusion (extracellular to periplasm)
   2',3'-cyclic AMP [extracellular] -> 2',3'-cyclic AMP [cytoplasm]
   Note: NOTES: added after the Biolog update (PR #149); seed:rxn07925;2',3'-cyclic AMP_P Source

4318. 23cAMP transport via diffusion (extracellular to periplasm) (reversible)
   2',3'-cyclic AMP [cytoplasm] -> 2',3'-cyclic AMP [extracellular]
   Note: NOTES: added after the Biolog update (PR #149); seed:rxn07925;2',3'-cyclic AMP_P Source

4319. D-glucosamine transport via diffusion (extracellular to periplasm)
   D-Glucosamine [extracellular] -> D-Glucosamine [cytoplasm]
   Note: NOTES: added after the Biolog update (PR #149); seed:rxn08593;D-Glucosamine_C Source

4320. D-glucosamine transport via diffusion (extracellular to periplasm) (reversible)
   D-Glucosamine [cytoplasm] -> D-Glucosamine [extracellular]
   Note: NOTES: added after the Biolog update (PR #149); seed:rxn08593;D-Glucosamine_C Source

4321. 2-deoxy-D-ribose transport
   2-deoxy-D-ribose [extracellular] -> 2-deoxy-D-ribose [cytoplasm]
   Genes: HXT7 or HXT4
   Note: NOTES: added after the Biolog update (PR #149); 2-deoxy-D-ribose_C Source

4322. 2-deoxy-D-ribose transport (reversible)
   2-deoxy-D-ribose [cytoplasm] -> 2-deoxy-D-ribose [extracellular]
   Genes: HXT7 or HXT4
   Note: NOTES: added after the Biolog update (PR #149); 2-deoxy-D-ribose_C Source

4323. L-Citrulline transport in via proton symport
   H+ [extracellular] + L-citrulline [extracellular] -> H+ [cytoplasm] + L-citrulline [cytoplasm]
   Genes: GAP1
   Note: NOTES: added after the Biolog update (PR #149); seed:rxn05674;L-citrulline_N Source

4324. L-Citrulline transport in via proton symport (reversible)
   H+ [cytoplasm] + L-citrulline [cytoplasm] -> H+ [extracellular] + L-citrulline [extracellular]
   Genes: GAP1
   Note: NOTES: added after the Biolog update (PR #149); seed:rxn05674;L-citrulline_N Source

4325. Dihydroxyacetone transport via facilitated diffusion
   glycerone [extracellular] -> glycerone [cytoplasm]
   Note: NOTES: added after the Biolog update (PR #149); seed:rxn05532;glycerone_C Source

4326. Dihydroxyacetone transport via facilitated diffusion (reversible)
   glycerone [cytoplasm] -> glycerone [extracellular]
   Note: NOTES: added after the Biolog update (PR #149); seed:rxn05532;glycerone_C Source

4327. N-acetyl-L-glutamate transport
   N-acetyl-L-glutamate [extracellular] -> N-acetyl-L-glutamate [cytoplasm]
   Note: NOTES: added after the Biolog update (PR #149); N-acetyl-L-glutamate_N Source

4328. N-acetyl-L-glutamate transport
   N-acetyl-L-glutamate [cytoplasm] -> N-acetyl-L-glutamate [mitochondrion]
   Note: NOTES: added after the Biolog update (PR #149); N-acetyl-L-glutamate_N Source

4329. N-acetyl-L-glutamate transport (reversible)
   N-acetyl-L-glutamate [mitochondrion] -> N-acetyl-L-glutamate [cytoplasm]
   Note: NOTES: added after the Biolog update (PR #149); N-acetyl-L-glutamate_N Source

4330. N-acetyl-L-glutamate transport (reversible)
   N-acetyl-L-glutamate [cytoplasm] -> N-acetyl-L-glutamate [extracellular]
   Note: NOTES: added after the Biolog update (PR #149); N-acetyl-L-glutamate_N Source

4331. Lipoamide transport via proton symport
   H+ [extracellular] + lipoamide [extracellular] -> H+ [cytoplasm] + lipoamide [cytoplasm]
   Note: NOTES: added after the Biolog update (PR #149); seed:rxn12577;lipoamide_S Source

4332. Lipoamide transport via proton symport (reversible)
   H+ [cytoplasm] + lipoamide [cytoplasm] -> H+ [extracellular] + lipoamide [extracellular]
   Note: NOTES: added after the Biolog update (PR #149); seed:rxn12577;lipoamide_S Source

4333. 4-Hydroxyphenylpyruvate:oxygen oxidoreductase (hydroxylating,decarboxylating), EC 1.13.11.27
   3-(4-hydroxyphenyl)pyruvate + oxygen -> CO2 + homogentisate  (cytoplasm)
   Note: NOTES: added after the Biolog update (PR #149); rhea:16189;L-tyrosine_N Source

4334. Homogentisate:oxygen 1,2-oxidoreductase (decyclizing), EC 1.13.11.5
   oxygen + homogentisate -> H+ + 4-maleylacetoacetate  (cytoplasm)
   Note: NOTES: added after the Biolog update (PR #149); rhea:15449;L-tyrosine_N Source

4335. 4-Maleylacetoacetate cis-trans-isomerase, EC 5.2.1.2
   4-maleylacetoacetate -> 4-fumarylacetoacetate  (cytoplasm)
   Note: NOTES: added after the Biolog update (PR #149); rhea:14817;L-tyrosine_N Source

4336. 4-fumarylacetoacetate fumarylhydrolase, EC 3.7.1.2
   H2O + 4-fumarylacetoacetate -> fumarate + H+ + acetoacetate  (cytoplasm)
   Note: NOTES: added after the Biolog update (PR #149); rhea:10244;L-tyrosine_N Source

4337. Acetoacetate transport via diffusion (reversible)
   acetoacetate [cytoplasm] -> acetoacetate [extracellular]
   Genes: AQR1
   Note: NOTES: added after the Biolog update (PR #149); rhea:29751;acetoacetate_C Source

4338. Acetoacetate transport via diffusion
   acetoacetate [extracellular] -> acetoacetate [cytoplasm]
   Genes: AQR1
   Note: NOTES: added after the Biolog update (PR #149); rhea:29751;acetoacetate_C Source

4339. palmitoyl-CoA hydrolase, EC 3.1.2.-, 3.1.2.2
   H2O + trans-2,cis-9-octadecadienoyl-CoA -> CoA + H+ + (9Z,12Z)-octadecadienoate  (cytoplasm)
   Note: NOTES: metabolites observed in metabolomics data (PR #156)

4340. long-chain-fatty-acid---CoA ligase, EC 6.2.1.3
   ATP + CoA + (9Z,12Z)-octadecadienoate -> AMP + diphosphate + trans-2,cis-9-octadecadienoyl-CoA  (cytoplasm)
   Note: NOTES: metabolites observed in metabolomics data (PR #156)

4341. Ca(2+) transport
   H+ [extracellular] + Ca(2+) [extracellular] -> H+ [cytoplasm] + Ca(2+) [cytoplasm]
   Genes: SMF1
   Note: NOTES:added for BiomassUpdate (PR #174)

4342. Ca(2+) transport (reversible)
   H+ [cytoplasm] + Ca(2+) [cytoplasm] -> H+ [extracellular] + Ca(2+) [extracellular]
   Genes: SMF1
   Note: NOTES:added for BiomassUpdate (PR #174)

4343. Cu2(+) transport
   H+ [extracellular] + Cu2(+) [extracellular] -> H+ [cytoplasm] + Cu2(+) [cytoplasm]
   Genes: SMF1
   Note: NOTES:added for BiomassUpdate (PR #174)

4344. Cu2(+) transport (reversible)
   H+ [cytoplasm] + Cu2(+) [cytoplasm] -> H+ [extracellular] + Cu2(+) [extracellular]
   Genes: SMF1
   Note: NOTES:added for BiomassUpdate (PR #174)

4345. 3-(4-hydroxyphenyl)pyruvate transport
   3-(4-hydroxyphenyl)pyruvate [cytoplasm] + H+ [cytoplasm] -> 3-(4-hydroxyphenyl)pyruvate [peroxisome] + H+ [peroxisome]
   Note: NOTES: added after Gapfilling (PR #185); seed:rxn09802; unknown transporter

4346. 3-(4-hydroxyphenyl)pyruvate transport (reversible)
   3-(4-hydroxyphenyl)pyruvate [peroxisome] + H+ [peroxisome] -> 3-(4-hydroxyphenyl)pyruvate [cytoplasm] + H+ [cytoplasm]
   Note: NOTES: added after Gapfilling (PR #185); seed:rxn09802; unknown transporter

4347. pyruvate decarboxylase (hydroxy-phenyl) (arm)
   3-(4-hydroxyphenyl)pyruvate + H+ -> pmet_r_4669  (cytoplasm)
   Genes: PDC6 or PDC1 or PDC5

4348. 1-propyl alcohol transport, mitochondrial
   propanol [mitochondrion] -> propanol [cytoplasm]
   Note: NOTES: added for FA ester pathways (PR #190)

4349. 1-propyl alcohol transport, cytosol
   propanol [cytoplasm] -> propanol [extracellular]
   Note: NOTES: added for FA ester pathways (PR #190)

4350. 1-propyl alcohol transport, cytosol (reversible)
   propanol [extracellular] -> propanol [cytoplasm]
   Note: NOTES: added for FA ester pathways (PR #190)

4351. 1-propyl alcohol transport, mitochondrial (reversible)
   propanol [cytoplasm] -> propanol [mitochondrion]
   Note: NOTES: added for FA ester pathways (PR #190)

4352. methionol transport, mitochondrial
   methionol [mitochondrion] -> methionol [cytoplasm]
   Note: NOTES: added for FA ester pathways (PR #190)

4353. methionol transport, cytosol
   methionol [cytoplasm] -> methionol [extracellular]
   Note: NOTES: added for FA ester pathways (PR #190)

4354. methionol transport, cytosol (reversible)
   methionol [extracellular] -> methionol [cytoplasm]
   Note: NOTES: added for FA ester pathways (PR #190)

4355. methionol transport, mitochondrial (reversible)
   methionol [cytoplasm] -> methionol [mitochondrion]
   Note: NOTES: added for FA ester pathways (PR #190)

4356. tyrosol transport, mitochondrial
   tyrosol [mitochondrion] -> tyrosol [cytoplasm]
   Note: NOTES: added for FA ester pathways (PR #190)

4357. tyrosol transport, cytosol
   tyrosol [cytoplasm] -> tyrosol [extracellular]
   Note: NOTES: added for FA ester pathways (PR #190)

4358. tyrosol transport, cytosol (reversible)
   tyrosol [extracellular] -> tyrosol [cytoplasm]
   Note: NOTES: added for FA ester pathways (PR #190)

4359. tyrosol transport, mitochondrial (reversible)
   tyrosol [cytoplasm] -> tyrosol [mitochondrion]
   Note: NOTES: added for FA ester pathways (PR #190)

4360. propionate transport, cytosol
   propionate [peroxisome] -> propionate [cytoplasm]
   Note: NOTES: added for FA ester pathways (PR #190)

4361. propionate transport, cytosol (reversible)
   propionate [cytoplasm] -> propionate [peroxisome]
   Note: NOTES: added for FA ester pathways (PR #190)